One subsystem of EMBL GEMs Chitinophaga terrae Kim and Jung 2007 DSM 23920, a genome-scale metabolic model of Chitinophaga terrae Kim and Jung 2007 DSM 23920: 16 reactions and 9 genes.
The model file names no subsystems; reactions are grouped by the subsystem or pathway that their identifiers have in BiGG, VMH, KEGG or MetaCyc, so a group may be only a fragment of its pathway.

1. Lysine oxygenase, EC 1.13.12.2
   L-Lysine + O2 -> CO2 + H+ + H2O + 5-Aminopentanamide  (cytosol)

2. APENTAMAH, EC 3.5.1.30
   H2O + 5-Aminopentanamide -> 5-Aminopentanoate + Ammonia  (cytosol)
   Genes: WP_089758325.1

3. 5-aminopentanoate:2-oxoglutarate aminotransferase, EC 2.6.1.48
   2-Oxoglutarate + 5-Aminopentanoate <-> L-Glutamate + 5-Oxopentanoate  (cytosol)

4. 2 aminoadipate transaminase, EC 2.6.1.39
   L-Glutamate + 2 Oxoadipate <-> 2-Oxoglutarate + L 2 Aminoadipate  (cytosol)

5. Glutarate-semialdehyde:NAD+ oxidoreductase, EC 1.2.1.20
   H2O + NAD+ + 5-Oxopentanoate -> 2 H+ + NADH + Glutarate  (cytosol)
   Genes: WP_089760857.1 or WP_089761304.1 or WP_089764916.1

6. Glutaryl-CoA synthetase, EC 6.2.1.6
   ATP + CoA + Glutarate -> ADP + Phosphate + Glutaryl-CoA  (cytosol)
   Genes: WP_089758672.1

7. Glutaryl-CoA dehydrogenase (citosol), EC 1.3.99.7
   FAD + H+ + Glutaryl-CoA -> Crotonoyl-CoA + CO2 + FADH2  (cytosol)
   Genes: WP_089761769.1

8. Lysine racemase, EC 5.1.1.9
   L-Lysine <-> D-Lysine  (cytosol)

9. D Lysinepyruvate aminotransferase
   Pyruvate + D-Lysine <-> D-Alanine + 6-Amino-2-oxohexanoate  (cytosol)

10. PPD2CSPp spontaneous cyclization reaction
   6-Amino-2-oxohexanoate <-> H2O + Delta1-Piperideine-2-carboxylate  (cytosol)

11. L PipecolateNADP 2 oxidoreductase, EC 1.5.1.21
   H+ + NADPH + Delta1-Piperideine-2-carboxylate -> NADP+ + L-Pipecolate  (cytosol)

12. L Pipecolateoxygen 1 6 oxidoreductase, EC 1.5.3.7
   O2 + L-Pipecolate -> H+ + Hydrogen peroxide + 2,3,4,5-Tetrahydropyridine-2-carboxylate  (cytosol)

13. AAPSAS, EC 1.2.1.31, 1.4.1.18
   H+ + H2O + 2,3,4,5-Tetrahydropyridine-2-carboxylate <-> L 2 Aminoadipate 6 semialdehyde  (cytosol)

14. L-aminoadipate-semialdehyde dehydrogenase (NADH), EC 1.2.1.31
   H2O + NAD+ + L 2 Aminoadipate 6 semialdehyde -> 2 H+ + NADH + L 2 Aminoadipate  (cytosol)
   Genes: WP_089762153.1

15. 2 Oxoadipatelipoamde 2 oxidoreductase decarboxylating and acceptor succinylating, EC 1.2.4.2
   H+ + 2 Oxoadipate + Lipoamide -> CO2 + S-Glutaryldihydrolipoamide  (cytosol)
   Genes: WP_089762865.1

16. Glutaryl CoAdihydrolipoamide S succinyltransferase, EC 2.3.1.61
   CoA + S-Glutaryldihydrolipoamide -> Dihydrolipoamide + Glutaryl-CoA  (cytosol)
   Genes: WP_089762864.1

Subsystem: Lysine metabolism